Pathway: Aminoacyl-tRNA biosynthesis - Pantoea piersonii
KEGG pathway kpie00970
Organism: Pantoea piersonii (Prokaryotes > Bacteria > Enterobacteria > Pantoea)
Projected from a reference pathway through KEGG orthologs, so not all of it need apply to this organism.
Class: Genetic Information Processing > Translation

[Reactions]
  L-Tyrosine => L-Tyrosyl-tRNA(Tyr). ATP + L-Tyrosine + tRNA(Tyr) <=> AMP + Diphosphate + L-Tyrosyl-tRNA(Tyr) (R02918, EC 6.1.1.1). Catalysed by tyrosyl-tRNA synthetase: tyrS (N5580_09610).
  L-Alanine => L-Alanyl-tRNA. ATP + L-Alanine + tRNA(Ala) <=> AMP + Diphosphate + L-Alanyl-tRNA (R03038, EC 6.1.1.7). Catalysed by alanyl-tRNA synthetase: alaS (N5580_03735).
  L-Arginine => L-Arginyl-tRNA(Arg). ATP + L-Arginine + tRNA(Arg) <=> AMP + Diphosphate + L-Arginyl-tRNA(Arg) (R03646, EC 6.1.1.19). Catalysed by arginyl-tRNA synthetase: argS (N5580_07280).
  L-Asparagine => L-Asparaginyl-tRNA(Asn). ATP + L-Asparagine + tRNA(Asn) <=> AMP + Diphosphate + L-Asparaginyl-tRNA(Asn) (R03648, EC 6.1.1.22). Catalysed by asparaginyl-tRNA synthetase: asnS (N5580_11450).
  L-Cysteine => L-Cysteinyl-tRNA(Cys). ATP + L-Cysteine + tRNA(Cys) <=> AMP + Diphosphate + L-Cysteinyl-tRNA(Cys) (R03650, EC 6.1.1.16). Catalysed by cysteinyl-tRNA synthetase: cysS (N5580_13370).
  L-Glutamine => Glutaminyl-tRNA. ATP + L-Glutamine + tRNA(Gln) <=> AMP + Diphosphate + Glutaminyl-tRNA (R03652, EC 6.1.1.18). Catalysed by glutaminyl-tRNA synthetase: glnS (N5580_12580).
  Glycine => Glycyl-tRNA(Gly). ATP + Glycine + tRNA(Gly) <=> AMP + Diphosphate + Glycyl-tRNA(Gly) (R03654, EC 6.1.1.14). Catalysed by glycyl-tRNA synthetase alpha chain: glyQ (N5580_00205); glycyl-tRNA synthetase beta chain: glyS (N5580_00210).
  L-Histidine => L-Histidyl-tRNA(His). ATP + L-Histidine + tRNA(His) <=> AMP + Diphosphate + L-Histidyl-tRNA(His) (R03655, EC 6.1.1.21). Catalysed by histidyl-tRNA synthetase: hisS (N5580_04420).
  L-Isoleucine => L-Isoleucyl-tRNA(Ile). ATP + L-Isoleucine + tRNA(Ile) <=> AMP + Diphosphate + L-Isoleucyl-tRNA(Ile) (R03656, EC 6.1.1.5). Catalysed by isoleucyl-tRNA synthetase: ileS (N5580_15435).
  L-Leucine => L-Leucyl-tRNA. ATP + L-Leucine + tRNA(Leu) <=> AMP + Diphosphate + L-Leucyl-tRNA (R03657, EC 6.1.1.4). Catalysed by leucyl-tRNA synthetase: leuS (N5580_12705).
  L-Lysine => L-Lysyl-tRNA. ATP + L-Lysine + tRNA(Lys) <=> AMP + Diphosphate + L-Lysyl-tRNA (R03658, EC 6.1.1.6). Catalysed by lysyl-tRNA synthetase, class II: lysS (N5580_03460).
  L-Methionine => L-Methionyl-tRNA. ATP + L-Methionine + tRNA(Met) <=> AMP + Diphosphate + L-Methionyl-tRNA (R03659, EC 6.1.1.10). Catalysed by methionyl-tRNA synthetase: metG (N5580_05865).
  L-Methionyl-tRNA + 10-Formyltetrahydrofolate <=> Tetrahydrofolate + N-Formylmethionyl-tRNA (R03940, EC 2.1.2.9). Catalysed by methionyl-tRNA formyltransferase: fmt (N5580_01635).
  L-Phenylalanine => L-Phenylalanyl-tRNA(Phe). ATP + L-Phenylalanine + tRNA(Phe) <=> AMP + Diphosphate + L-Phenylalanyl-tRNA(Phe) (R03660, EC 6.1.1.20). Catalysed by phenylalanyl-tRNA synthetase alpha chain: pheS (N5580_09885); phenylalanyl-tRNA synthetase beta chain: pheT (N5580_09880).
  L-Proline => L-Prolyl-tRNA(Pro). ATP + L-Proline + tRNA(Pro) <=> AMP + Diphosphate + L-Prolyl-tRNA(Pro) (R03661, EC 6.1.1.15). Catalysed by prolyl-tRNA synthetase: proS (N5580_14710).
  L-Serine => L-Seryl-tRNA(Ser). ATP + L-Serine + tRNA(Ser) <=> AMP + Diphosphate + L-Seryl-tRNA(Ser) (R03662, EC 6.1.1.11). Catalysed by seryl-tRNA synthetase: serS (N5580_11590).
  L-Threonine => L-Threonyl-tRNA(Thr). ATP + L-Threonine + tRNA(Thr) <=> AMP + Diphosphate + L-Threonyl-tRNA(Thr) (R03663, EC 6.1.1.3). Catalysed by threonyl-tRNA synthetase: thrS (N5580_09910).
  L-Tryptophan => L-Tryptophanyl-tRNA(Trp). ATP + L-Tryptophan + tRNA(Trp) <=> AMP + Diphosphate + L-Tryptophanyl-tRNA(Trp) (R03664, EC 6.1.1.2). Catalysed by tryptophanyl-tRNA synthetase: trpS (N5580_01265).
  L-Valine => L-Valyl-tRNA(Val). ATP + L-Valine + tRNA(Val) <=> AMP + Diphosphate + L-Valyl-tRNA(Val) (R03665, EC 6.1.1.9). Catalysed by valyl-tRNA synthetase: N5580_15935.
  L-Aspartate => L-Aspartyl-tRNA(Asp). tRNA(Asp) + L-Aspartate + ATP <=> L-Aspartyl-tRNA(Asp) + Diphosphate + AMP (R05577, EC 6.1.1.12). Catalysed by aspartyl-tRNA synthetase: aspS (N5580_07335).
  L-Glutamate => L-Glutamyl-tRNA(Glu). tRNA(Glu) + L-Glutamate + ATP <=> L-Glutamyl-tRNA(Glu) + Diphosphate + AMP (R05578, EC 6.1.1.17). Catalysed by glutamyl-tRNA synthetase: gltX (N5580_04870).
  L-Serine => L-Seryl-tRNA(Sec). ATP + L-Serine + tRNA(Sec) <=> AMP + Diphosphate + L-Seryl-tRNA(Sec) (R08218, EC 6.1.1.11). Catalysed by seryl-tRNA synthetase: serS.
  L-Seryl-tRNA(Sec) => L-Selenocysteinyl-tRNA(Sec). L-Seryl-tRNA(Sec) + Selenophosphoric acid <=> L-Selenocysteinyl-tRNA(Sec) + Orthophosphate (R08219, EC 2.9.1.1). Catalysed by L-seryl-tRNA(Ser) seleniumtransferase: N5580_02155.

[Other genes on the map]
  N5580_00380: tRNA-Ala [K14218]
  N5580_04885: tRNA-Ala [K14218]
  N5580_04890: tRNA-Ala [K14218]
  N5580_14665: tRNA-Ala [K14218]
  N5580_17160: tRNA-Ala [K14218]
  N5580_03750: tRNA-Arg [K14219]
  N5580_03755: tRNA-Arg [K14219]
  N5580_03760: tRNA-Arg [K14219]
  N5580_03765: tRNA-Arg [K14219]
  N5580_05165: tRNA-Arg [K14219]
  N5580_13350: tRNA-Arg [K14219]
  N5580_17425: tRNA-Arg [K14219]
  N5580_06440: tRNA-Asn [K14220]
  N5580_06510: tRNA-Asn [K14220]
  N5580_06805: tRNA-Asn [K14220]
  N5580_00395: tRNA-Asp [K14221]
  N5580_14605: tRNA-Asp [K14221]
  N5580_14650: tRNA-Asp [K14221]
  N5580_11145: tRNA-Cys [K14222]
  N5580_12625: tRNA-Gln [K14223]
  N5580_12630: tRNA-Gln [K14223]
  N5580_12640: tRNA-Gln [K14223]
  N5580_12645: tRNA-Gln [K14223]
  N5580_01685: tRNA-Glu [K14224]
  N5580_03880: tRNA-Glu [K14224]
  N5580_16980: tRNA-Glu [K14224]
  N5580_18160: tRNA-Glu [K14224]
  N5580_01895: tRNA-Gly [K14225]
  N5580_01900: tRNA-Gly [K14225]
  N5580_01905: tRNA-Gly [K14225]
  N5580_11150: tRNA-Gly [K14225]
  N5580_17115: tRNA-Gly [K14225]
  N5580_17420: tRNA-His [K14226]
  N5580_00375: tRNA-Ile [K14227]
  N5580_14670: tRNA-Ile [K14227]
  N5580_17165: tRNA-Ile [K14227]
  N5580_11140: tRNA-Leu [K14228]
  N5580_12620: tRNA-Leu [K14228]
  N5580_15615: tRNA-Leu [K14228]
  N5580_15620: tRNA-Leu [K14228]
  N5580_15625: tRNA-Leu [K14228]
  N5580_15835: tRNA-Leu [K14228]
  N5580_16095: tRNA-Leu [K14228]
  N5580_17415: tRNA-Leu [K14228]
  N5580_04850: tRNA-Lys [K14229]
  N5580_12370: tRNA-Lys [K14229]
  N5580_12375: tRNA-Lys [K14229]
  N5580_12380: tRNA-Lys [K14229]
  N5580_02515: tRNA-Ile [K14230]
  N5580_12615: tRNA-Met [K14230]
  N5580_12635: tRNA-Met [K14230]
  N5580_14340: tRNA-Met [K14230]
  N5580_14345: tRNA-Met [K14230]
  N5580_14350: tRNA-Met [K14230]
  N5580_16090: tRNA-Met [K14230]
  N5580_02940: tRNA-Phe [K14231]
  N5580_16470: tRNA-Phe [K14231]
  N5580_05650: tRNA-Pro [K14232]
  N5580_17410: tRNA-Pro [K14232]
  N5580_17640: tRNA-Pro [K14232]
  N5580_03745: tRNA-Ser [K14233]
  N5580_10715: tRNA-Ser [K14233]
  N5580_11260: tRNA-Ser [K14233]
  N5580_11265: tRNA-Ser [K14233]
  N5580_01700: tRNA-Thr [K14234]
  N5580_14130: tRNA-Thr [K14234]
  N5580_17110: tRNA-Thr [K14234]
  N5580_17125: tRNA-Thr [K14234]
  N5580_00400: tRNA-Trp [K14235]
  N5580_07800: tRNA-Tyr [K14236]
  N5580_07805: tRNA-Tyr [K14236]
  N5580_17120: tRNA-Tyr [K14236]
  N5580_04855: tRNA-Val [K14237]
  N5580_04860: tRNA-Val [K14237]
  N5580_04865: tRNA-Val [K14237]
  N5580_09745: tRNA-Val [K14237]
  N5580_09750: tRNA-Val [K14237]
  N5580_09755: tRNA-Val [K14237]
